Hydrogen sulfide biosynthesis in Oleiagrimonas soli

Class: Sulfur metabolism. Proteins placed by automatic annotation (unreviewed entries).

Sub-pathway: sulfite from sulfate
Step 1 of 3: sulfate adenylyltransferase (EC 2.7.7.4). Genes: cysD (LF63_0101040, A0A099D1D3)
  sulfate + ATP + H(+) = adenosine 5'-phosphosulfate + diphosphate [RHEA:18133]
Step 1 of 3: sulfate adenylyltransferase (EC 2.7.7.4); adenylyl-sulfate kinase (EC 2.7.1.25). Genes: cysN (LF63_0101045, A0A099CZK2)
  sulfate + ATP + H(+) = adenosine 5'-phosphosulfate + diphosphate [RHEA:18133]
  adenosine 5'-phosphosulfate + ATP = 3'-phosphoadenylyl sulfate + ADP + H(+) [RHEA:24152]
Step 3 of 3: phosphoadenylyl-sulfate reductase (thioredoxin) (EC 1.8.4.8). Genes: cysH (LF63_0104405, A0A099CXG9)
  [thioredoxin]-disulfide + sulfite + adenosine 3',5'-bisphosphate + 2 H(+) = [thioredoxin]-dithiol + 3'-phosphoadenylyl sulfate [RHEA:11724]

Sub-pathway: hydrogen sulfide from sulfite (NADPH route)
Step 1 of 1: assimilatory sulfite reductase (NADPH) (EC 1.8.1.2). Genes: cysI (LF63_0104410, A0A099CY33), LF63_0104415 (A0A099D083)
  hydrogen sulfide + 3 NADP(+) + 3 H2O = sulfite + 3 NADPH + 4 H(+) [RHEA:13801]
